Organism: Tannerella forsythia 92A2. Proteins placed by automatic annotation (unreviewed entries).

Sub-pathway: glycine from L-serine
Step 1 of 1: glycine hydroxymethyltransferase (EC 2.1.2.1). Genes: glyA (BFO_1924, G8UPN4)
  (6R)-5,10-methylene-5,6,7,8-tetrahydrofolate + glycine + H2O = (6S)-5,6,7,8-tetrahydrofolate + L-serine [RHEA:15481]

Pathway: glycine biosynthesis (amino-acid biosynthesis) in Tannerella forsythia 92A2.
